Entner-Doudoroff pathway in Rhodanobacter glycinis

Class: Carbohydrate metabolism. Proteins placed by automatic annotation (unreviewed entries).

Member: phosphogluconate dehydratase (EC 4.2.1.12). Genes: edd (SAMN05192579_11317, A0A1I4EKG0), edd (EAH88_09245, A0A502C8B8)
  6-phospho-D-gluconate = 2-dehydro-3-deoxy-6-phospho-D-gluconate + H2O [RHEA:17277]
